Organism: Erigeron canadensis
Source: MapMan bin assignment (PLAZA 5.0)

Catalytic subunit alpha (2):
ECA238G4660, ECA238G1085

Regulatory subunit beta (4):
ECA246G2416 ECA234G1344 ECA248G1070 ECA240G4635

MapMan bin: Protein modification > phosphorylation > CMGC protein kinase superfamily > CK-II protein kinase heterodimer
Identifier: 18.4.3.9
Parent bin: Protein modification > phosphorylation > CMGC protein kinase superfamily
Child terms with annotated genes: Protein modification > phosphorylation > CMGC protein kinase superfamily > CK-II protein kinase heterodimer > catalytic subunit alpha (2); Protein modification > phosphorylation > CMGC protein kinase superfamily > CK-II protein kinase heterodimer > regulatory subunit beta (4)
